Organism: Fusarium sarcochroum. Proteins placed by automatic annotation (unreviewed entries).

Member: glycine hydroxymethyltransferase (EC 2.1.2.1). Genes: FSARC_9980 (A0A8H4TQ92), FSARC_6146 (A0A8H4TY27), FSARC_3825 (A0A8H4U3H7)
  (6R)-5,10-methylene-5,6,7,8-tetrahydrofolate + glycine + H2O = (6S)-5,6,7,8-tetrahydrofolate + L-serine [RHEA:15481]
Member: formate--tetrahydrofolate ligase (EC 6.3.4.3). Genes: FSARC_1751 (A0A8H4U8C9)
  (6S)-5,6,7,8-tetrahydrofolate + formate + ATP = (6R)-10-formyltetrahydrofolate + ADP + phosphate [RHEA:20221]
Other members. Genes: FSARC_6451 (A0A8H4X906), FSARC_3390 (A0A8H4XCP8)

Pathway: tetrahydrofolate interconversion (one-carbon metabolism) in Fusarium sarcochroum.
